Gluconeogenesis in Bradyrhizobium centrolobii

Class: Carbohydrate biosynthesis. Proteins placed by automatic annotation (unreviewed entries).

Member: fructose-bisphosphatase (EC 3.1.3.11); fructose-bisphosphate aldolase (EC 4.1.2.13). Genes: fbp (AYJ54_01865, A0A176YGA9)
  beta-D-fructose 1,6-bisphosphate + H2O = beta-D-fructose 6-phosphate + phosphate [RHEA:11064]
  beta-D-fructose 1,6-bisphosphate = D-glyceraldehyde 3-phosphate + dihydroxyacetone phosphate [RHEA:14729]
Member: glucose-6-phosphate isomerase (EC 5.3.1.9). Genes: pgi (AYJ54_13335, A0A176YQP5)
  alpha-D-glucose 6-phosphate = beta-D-fructose 6-phosphate [RHEA:11816]
Member: triose-phosphate isomerase (EC 5.3.1.1). Genes: tpiA (AYJ54_27155, A0A176YDT8)
  D-glyceraldehyde 3-phosphate = dihydroxyacetone phosphate [RHEA:18585]
Member: phosphoenolpyruvate carboxykinase (ATP) (EC 4.1.1.49). Genes: pckA (AYJ54_46360, A0A176YZH8)
  oxaloacetate + ATP = phosphoenolpyruvate + ADP + CO2 [RHEA:18617]
